AMP biosynthesis via de novo pathway in Janibacter melonis

Class: Purine metabolism. Proteins placed by automatic annotation (unreviewed entries).

Sub-pathway: AMP from IMP
Step 1 of 2: adenylosuccinate synthase (EC 6.3.4.4). Genes: purA (AWH69_01005, A0A176QFG0)
  IMP + L-aspartate + GTP = N(6)-(1,2-dicarboxyethyl)-AMP + GDP + phosphate + 2 H(+) [RHEA:15753]
